PpGpp biosynthesis in Streptomyces olivoverticillatus

Class: Purine metabolism. Proteins placed by automatic annotation (unreviewed entries).

Sub-pathway: ppGpp from GTP
Step 1 of 2: GTP diphosphokinase (EC 2.7.6.5). Genes: FHS39_004198 (A0A7W7PLB6)
  GTP + ATP = guanosine 3'-diphosphate 5'-triphosphate + AMP [RHEA:22088]
